Primary bile acid biosynthesis in Alistipes dispar
Subsystem of 2585119.3 (emmamglass/ProbioticsAndWomensHealth), a genome-scale metabolic model of Alistipes dispar. It holds 4 reactions and 2 genes.
The model file names no subsystems; reactions are grouped by the subsystem or pathway that their identifiers have in BiGG, VMH, KEGG or MetaCyc, so a group may be only a fragment of its pathway.
Identifiers like ada:A5CPEGH6_23320 are KEGG genes, often of other species, which seem to stand in for this genome's matching genes.

1. Glycochenodeoxycholate amidohydrolase (rxn02795_c), EC 3.5.1.24
   Glycochenodeoxycholate + H2O <-> Chenodiol + Glycine  (cytosol)
   Genes: ada:A5CPEGH6_23320 or mmed:Mame_02196

2. Glycocholate amidohydrolase (rxn04068_c), EC 3.5.1.24
   Glycocholate + H2O <-> Cholate + Glycine  (cytosol)
   Genes: ada:A5CPEGH6_23320 or mmed:Mame_02196

3. Taurocholate amidohydrolase (rxn02015_c), EC 3.5.1.24
   Taurocholate + H2O <-> Taurine + Cholate  (cytosol)
   Genes: ada:A5CPEGH6_23320 or mmed:Mame_02196

4. chenodeoxycholoyltaurine amidohydrolase (rxn02796_c), EC 3.5.1.24, 3.5.1.74
   Taurochenodeoxycholate + H2O <-> Taurine + Chenodiol  (cytosol)
   Genes: ada:A5CPEGH6_23320 or mmed:Mame_02196

Genes: ada:A5CPEGH6_23320, mmed:Mame_02196